MapMan bin: Protein homeostasis > ubiquitin-proteasome system > ubiquitin-fold protein conjugation > SUMO conjugation (sumoylation) > ubiquitin-fold protein (SUMO)
Species: Spirodela polyrhiza
Database: MapMan bin assignment (PLAZA 5.0)
Identifier: 19.2.2.2.1
Parent bin: Protein homeostasis > ubiquitin-proteasome system > ubiquitin-fold protein conjugation > SUMO conjugation (sumoylation)

Genes assigned to this bin (3):
- Spipo13G0028100
- Spipo8G0059700
- Spipo9G0064100
